Plant cellulose biosynthesis in Zea mays

Class: Glycan metabolism. Proteins placed by automatic annotation (unreviewed entries).

Member: cellulose synthase (UDP-forming) (EC 2.4.1.12). Genes: C4JBK8, Zm00001eb345740 (K7V1Z8), CesA12 (Q67BC7), CesA10 (Q6UDF1), CesA-9 (Q9LLI1), CesA-8 (Q9LLI2), CesA-7 (Q9LLI3), CesA-6 (Q9LLI4), CesA-5 (Q9LLI5), CesA-4 (Q9LLI6), CesA-2 (Q9LLI8), CesA-1 (Q9LLI9), LOC103647435 (A0A077D360), LOC541807 (A0A1D6ELB9), LOC100280232 (A0A1D6EMU1), LOC103647318 (A0A1D6EN88), LOC542624 (A0A1D6HVV0), LOC542685 (A0A1D6KTX6), ZEAMMB73_Zm00001d034553 (A0A1D6L8J3), LOC541804 (A0A1D6LAS5), LOC103638772 (A0A1D6P4I7), LOC541803 (A0A804M609), LOC542489 (A0A804MZ79), LOC542564 (A0A804PXT0), Zm00001eb306030 (A0A804Q6A4), LOC541806 (A0A804Q7C0)
  [(1->4)-beta-D-glucosyl](n) + UDP-alpha-D-glucose = [(1->4)-beta-D-glucosyl](n+1) + UDP + H(+) [RHEA:19929]
Other members. Genes: LOC541803 (A0A804M608), LOC541804 (A0A804M6Y6), LOC542564 (A0A804PZK8), LOC541806 (A0A804Q9E2), LOC542514 (A0A804QCN7), CesA13 (A0ACM8RFF9)
